Polypeptide chain elongation in Zosterops lateralis melanops

Class: Protein biosynthesis. Proteins placed by automatic annotation (unreviewed entries).

Member: protein-synthesizing GTPase (EC 3.6.5.3). Genes: GFM1 (A0A8D2P532)
  GTP + H2O = GDP + phosphate + H(+) [RHEA:19669]
